Erythritol degradation in Aminobacter aganoensis

Class: Carbohydrate metabolism. Proteins placed by automatic annotation (unreviewed entries).

Member: L-erythrulose-1-phosphate isomerase (EC 5.3.1.33). Genes: tpiA (GGR00_000288, A0A7X0F3R1)
  L-erythrulose 1-phosphate = D-erythrulose 4-phosphate [RHEA:49588]
